TRNA-queuosine biosynthesis in Hymenobacter psychrotolerans DSM 18569

Class: tRNA modification. Proteins placed by automatic annotation (unreviewed entries).

Member: tRNA-guanosine(34) preQ1 transglycosylase (EC 2.4.2.29). Genes: tgt (SAMN02746009_03228, A0A1M7CTV3)
  7-aminomethyl-7-carbaguanine + guanosine(34) in tRNA = 7-aminomethyl-7-carbaguanosine(34) in tRNA + guanine [RHEA:24104]
Member: S-adenosylmethionine:tRNA ribosyltransferase-isomerase (EC 2.4.99.17). Genes: queA (SAMN02746009_00298, A0A1M6PP20), queA (SAMN02746009_01267, A0A1M6TZ33)
  7-aminomethyl-7-carbaguanosine(34) in tRNA + S-adenosyl-L-methionine = epoxyqueuosine(34) in tRNA + adenine + L-methionine + 2 H(+) [RHEA:32155]
Member: epoxyqueuosine reductase (EC 1.17.99.6). Genes: queG (SAMN02746009_00798, A0A1M6RV05)
  epoxyqueuosine(34) in tRNA + AH2 = queuosine(34) in tRNA + A + H2O [RHEA:32159]
